Solute transport > channels > ligand-gated cation channel (GLR)
Gossypium hirsutum, MapMan bin assignment (PLAZA 5.0)

Identifier: 24.3.9
Parent bin: Solute transport > channels

Genes assigned to this bin (42):
Gohir.A10G029750, Gohir.A10G029500, Gohir.A07G089750, Gohir.D13G088100, Gohir.A10G029450, Gohir.D07G094400, Gohir.D07G094450, Gohir.D10G030000, Gohir.A13G094100, Gohir.A13G064900, Gohir.D12G013900, Gohir.D13G088200, Gohir.A05G345830, Gohir.D07G094500, Gohir.D05G206150, Gohir.A07G089875, Gohir.A07G089850, Gohir.D03G023450, Gohir.A12G013100, Gohir.D12G160200, Gohir.D05G181500, Gohir.A05G178100, Gohir.A07G195800, Gohir.D04G141900, Gohir.A12G157400,
Gohir.D07G094533, Gohir.A02G178700, Gohir.D10G030100, Gohir.A02G157333, Gohir.A07G034600, Gohir.A07G089825, Gohir.D03G023500, Gohir.D13G057200, Gohir.A07G195700, Gohir.D07G038100, Gohir.A13G094200, Gohir.A02G157366, Gohir.D04G085400, Gohir.D07G202300, Gohir.D05G159950, Gohir.D10G030300, Gohir.D03G001100
